MapMan bin: Enzyme classification > EC_4 lyases > EC_4.2 carbon-oxygen lyase
Species: Ananas comosus
Database: MapMan bin assignment (PLAZA 5.0)
Identifier: 50.4.2
Parent bin: Enzyme classification > EC_4 lyases

Genes assigned to this bin (18):
- Aco001402
- Aco003040
- Aco007936
- Aco007937
- Aco007938
- Aco008462
- Aco013834
- Aco018926
- Aco019311
- Aco022417
- Aco024689
- Aco028173
- Aco031800
- LOC109709239 (probable pectate lyase 4)
- LOC109714444 (cyanate hydratase)
- LOC109718474 (gamma-terpinene synthase, chloroplastic-like)
- LOC109721899 (putative pterin-4-alpha-carbinolamine dehydratase)
- LOC109728659 (enolase 1)
